Other Amino Acid Metabolism in Nocardiopsis lucentensis DSM 44048
Subsystem of EMBL GEMs Nocardiopsis lucentensis DSM 44048, a genome-scale metabolic model of Nocardiopsis lucentensis DSM 44048. It holds 4 reactions and 2 genes.
The model file names no subsystems; reactions are grouped by the subsystem or pathway that their identifiers have in BiGG, VMH, KEGG or MetaCyc, so a group may be only a fragment of its pathway.

reaction | equation | compartment | EC | gene rule | PMID
Amidase | H2O + Acetamide → Acetate + Ammonium | cytosol | 3.5.1.4 | WP_083924362.1 | -
Choline dehydrogenase | Choline + NAD+ → Betaine aldehyde + H+ + NADH | cytosol | 1.1.1.1 | WP_017601232.1 | -
G glutamyltransferase | L-Alanine + Reduced glutathione → Cys-Gly + 5 L Glutamyl L alanine | cytosol | 2.3.2.2 | - | -
NH4OH dissociation | H+ + Ammonium hydroxide ⇌ H2O + Ammonium | cytosol | - | - | -

Genes: WP_083924362.1, WP_017601232.1